LPS lipid A biosynthesis in Capnocytophaga canis

Class: Bacterial outer membrane biogenesis. Proteins placed by automatic annotation (unreviewed entries).

Member: UDP-3-O-(3-hydroxymyristoyl)glucosamine N-acyltransferase (EC 2.3.1.191). Genes: lpxD (CCAND38_80042, A0A0B7IJ92)
  a UDP-3-O-[(3R)-3-hydroxyacyl]-alpha-D-glucosamine + a (3R)-hydroxyacyl-[ACP] = a UDP-2-N,3-O-bis[(3R)-3-hydroxyacyl]-alpha-D-glucosamine + holo-[ACP] + H(+) [RHEA:53836]
